Organism: Cucumis sativus L.
Source: MapMan bin assignment (PLAZA 5.0)

Genes assigned to this bin (1):
- CsaV3_7G033840

MapMan bin: Cellular respiration > oxidative phosphorylation > ATP synthase complex > peripheral MF1 subcomplex > subunit epsilon
Identifier: 2.4.6.2.6
Parent bin: Cellular respiration > oxidative phosphorylation > ATP synthase complex > peripheral MF1 subcomplex
